Organism: Brassica oleracea
Source: PlantRegMap

Genes with the motif in their promoter (1234):
LOC106297329, LOC106313944, LOC106303721, LOC106327760, LOC106310510, LOC106337467, LOC106303224, LOC106318808, LOC106297503, LOC106338594, LOC106330268, LOC106344891, LOC106338560, LOC106295404, LOC106331091, LOC106341123, LOC106310913, LOC106334306, LOC106332593, LOC106299375, LOC106297826, LOC106338605, LOC106318823, LOC106294821, LOC106337735,
LOC106339454, LOC106311246, LOC106333656, LOC106295967, LOC106310428, LOC106327911, LOC106329379, LOC106342821, LOC106328538, LOC106323041, LOC106321102, LOC106308836, LOC106304679, LOC106328189, LOC106321980, LOC106307262, LOC106320064, LOC106334567, LOC106318934, TRNAR-UCU, LOC106314857, LOC106333827, LOC106305725, LOC106343889, LOC106320504,
LOC106301916, LOC106302627, LOC106332676, LOC106294923, LOC106306622, LOC106301759, LOC106293167, LOC106310897, LOC106299330, LOC106322832, LOC106298098, LOC106339084, LOC106309005, LOC106333655, LOC106335518, LOC106295489, LOC106321051, LOC106304676, LOC106297979, LOC106317360, LOC106296684, LOC106302742, LOC106298025, LOC106331503, LOC106332093,
LOC106307542, LOC106316835, LOC106295511, LOC106308441, LOC106337097, LOC106339184, LOC106341476, LOC106309391, LOC106296597, LOC106298873, LOC106304614, LOC106332249, LOC106334850, LOC106314885, LOC106293283, LOC106293633, LOC106302752, LOC106330111, LOC106323810, LOC106309859, LOC106325133, LOC106308385, LOC106312443, LOC106331232, LOC106324402,
LOC106305811, LOC106330177, LOC106309398, LOC106341773, LOC106309677, LOC106304699, LOC106314843, LOC106307888, LOC106336153, TRNAM-CAU, LOC106319724, TRNAF-GAA, LOC106313957, LOC106324190, TRNAG-GCC, LOC106295261, LOC106342860, LOC106338892, LOC106312285, LOC106306480, LOC106330528, LOC106298863, LOC106302632, LOC106333812, TRNAV-AAC,
LOC106310071, LOC106297716, LOC106331588, LOC106292224, LOC106311334, LOC106333557, LOC106343487, LOC106301969, LOC106343319, LOC106333428, LOC106335692, LOC106325964, LOC106330310, LOC106300356, LOC106334088, LOC106323440, LOC106304336, LOC106337746, LOC106334859, LOC106326558, LOC106333756, LOC106337013, LOC106323694, LOC106340647, LOC106338677,
LOC106298121, LOC106319606, LOC106318700, LOC106304794, LOC106313842, LOC106318880, LOC106322124, LOC106298883, LOC106292576, LOC106332184, LOC106299067, LOC106331964, LOC106330198, LOC106301254, LOC106312113, LOC106314756, LOC106334053, LOC106342520, LOC106305044, LOC106334436, LOC106344771, LOC106299119, LOC106343527, LOC106301539, LOC106312955,
LOC106293920, LOC106298299, LOC106334135, LOC106317189, LOC106334410, LOC106340455, LOC106299094, LOC106333293, LOC106308839, LOC106317582, LOC106311394, LOC106330693, LOC106297920, LOC106309907, LOC106330251, LOC106342700, LOC106308864, LOC106338573, LOC106312980, LOC106329699, LOC106304538, LOC106306607, LOC106309460, LOC106314062, LOC106310774,
LOC106340081, LOC106319984, LOC106302804, LOC106316242, LOC106332951, LOC106300243, LOC106306595, LOC106292803, LOC106299441, LOC106299201, LOC106336016, LOC106334291, LOC106304771, LOC106293808, LOC106299823, LOC106323681, LOC106343700, LOC106343971, LOC106334394, LOC106331217, LOC106334173, LOC106320939, LOC106340524, LOC106299636, LOC106323183,
LOC106326215, LOC106326013, LOC106328095, LOC106330739, LOC106326569, LOC106328849, LOC106329666, LOC106343682, LOC106304108, LOC106297208, LOC106324055, LOC106308143, LOC106333854, LOC106325205, LOC106325374, TRNAP-UGG, LOC106304635, LOC106311963, LOC106316395, LOC106334289, LOC106336923, LOC106299161, LOC106329400, LOC106303740, LOC106294055,
LOC106332849, LOC106333430, LOC106340338, LOC106335819, LOC106325514, LOC106337852, LOC106294026, LOC106338848, LOC106330069, LOC106304904, LOC106320373, LOC106333710, LOC106292512, LOC106314431, LOC106328634, LOC106320817, LOC106293321, LOC106343308, LOC106331043, LOC106304082, LOC106308302, LOC106336856, LOC106300841, LOC106305144, LOC106305315,
LOC106320545, LOC106335977, LOC106335157, LOC106318039, LOC106321837, LOC106296490, LOC106334330, LOC106302882, LOC106314289, LOC106309046, LOC106319112, LOC106314664, LOC106301778, LOC106302404, LOC106338486, LOC106344355, LOC106313344, LOC106314292, LOC106300187, LOC106304580, LOC106293848, LOC106298151, LOC106338593, LOC106341148, LOC106314578,
LOC106298804, LOC106295279, LOC106301654, LOC106311446, LOC106320857, LOC106313960, LOC106295869, LOC106304260, LOC106327583, LOC106317431, LOC106337419, LOC106315241, LOC106337879, LOC106296860, LOC106298085, LOC106323719, LOC106344041, LOC106324667, LOC106298842, LOC106334867, LOC106315516, LOC106325586, LOC106325534, LOC106324799, LOC106330159,
LOC106341168, LOC106334131, LOC106297301, LOC106335886, LOC106299183, LOC106338425, LOC106317766, LOC106318655, LOC106313665, LOC106299111, LOC106312428, LOC106333444, LOC106315925, LOC106339337, LOC106328951, LOC106311089, LOC106338108, LOC106331252, LOC106301263, LOC106305849, LOC106330165, LOC106320975, LOC106317823, LOC106314565, LOC106297717,
LOC106299456, LOC106292805, LOC106316063, LOC106294032, LOC106320186, LOC106293322, LOC106341833, LOC106300879, LOC106321344, LOC106303438, LOC106339713, LOC106309696, LOC106301490, LOC106334077, LOC106308150, LOC106308287, LOC106327827, orf123, LOC106336759, LOC106299479, LOC106294606, LOC106341020, LOC106326858, LOC106312163, LOC106303283,
LOC106340606, LOC106317073, LOC106303029, LOC106300899, LOC106296266, LOC106303100, LOC106297267, LOC106295225, LOC106293094, LOC106297263, LOC106305549, LOC106338901, TRNAV-CAC, LOC106340595, LOC106327590, LOC106314833, LOC106316626, LOC106304166, LOC106307870, LOC106333693, LOC106307843, LOC106306652, LOC106341322, LOC106310973, LOC106313283,
LOC106331189, LOC106297793, LOC106308582, LOC106329268, LOC106332891, LOC106314572, LOC106319147, LOC106315279, LOC106309610, LOC106324247, LOC106332662, LOC106297400, LOC106318267, LOC106332875, LOC106337882, LOC106330414, LOC106297350, LOC106317133, LOC106319471, LOC106321034, LOC106309262, LOC106345037, TRNAK-CUU, LOC106299055, LOC106337153,
LOC106336131, LOC106308282, LOC106302639, LOC106304341, LOC106331712, LOC106293674, LOC106301697, LOC106308927, LOC106312703, LOC106331540, LOC106329946, LOC106342287, LOC106304365, LOC106326169, LOC106343006, LOC106316709, LOC106294139, LOC106305750, LOC106334359, LOC106334243, LOC106311447, LOC106331656, LOC106298158, LOC106301643, LOC106314261,
LOC106332583, LOC106305472, LOC106292707, LOC106310331, LOC106319974, LOC106329693, LOC106302609, LOC106305701, LOC106293547, LOC106311332, LOC106330859, LOC106340321, LOC106313065, LOC106311090, LOC106301975, LOC106292177, LOC106311225, LOC106305788, LOC106339139, LOC106310140, LOC106340581, LOC106297861, LOC106342610, LOC106303302, LOC106340570,
LOC106324347, LOC106304019, LOC106322307, LOC106324485, LOC106303178, LOC106329764, LOC106308963, LOC106321807, LOC106309205, LOC106314274, LOC106304905, LOC106311631, LOC106311212, LOC106341910, LOC106297276, LOC106340617, LOC106327163, LOC106327755, LOC106315121, LOC106330263, LOC106341990, LOC106300475, LOC106315889, LOC106338552, LOC106308317,
LOC106324486, LOC106343799, LOC106338780, LOC106333362, LOC106339612, LOC106341520, LOC106321650, LOC106310570, LOC106310661, LOC106292219, LOC106310744, LOC106307203, LOC106313946, LOC106341923, LOC106330199, LOC106332282, LOC106309892, LOC106340926, LOC106313334, LOC106331153, LOC106305547, LOC106335849, LOC106295292, LOC106330296, LOC106316335,
LOC106319273, LOC106330642, LOC106302108, LOC106323929, LOC106299317, LOC106309312, LOC106308401, LOC106297345, LOC106302691, LOC106329595, LOC106317151, LOC106303892, LOC106304394, LOC106324796, LOC106313510, LOC106296758, LOC106339027, LOC106310877, LOC106320600, LOC106331050, LOC106345029, LOC106321011, LOC106326424, LOC106339253, LOC106323898,
LOC106293910, LOC106343803, LOC106341442, LOC106334852, LOC106321865, LOC106332536, LOC106300497, LOC106326793, LOC106313148, LOC106294963, LOC106309869, LOC106330972, LOC106295067, LOC106305909, LOC106304074, LOC106293600, LOC106333928, LOC106338531, LOC106306582, LOC106305224, LOC106334878, LOC106330003, LOC106323452, LOC106302423, LOC106329783,
LOC106302831, LOC106337660, LOC106317356, LOC106328345, LOC106344372, LOC106305599, LOC106316999, LOC106292967, LOC106296845, LOC106323418, LOC106304798, LOC106302776, LOC106311039, LOC106332121, LOC106341076, LOC106294792, LOC106298799, LOC106298119, LOC106310574, LOC106311551, LOC106324563, LOC106340239, LOC106309017, LOC106311711, LOC106317802,
LOC106314329, LOC106319282, LOC106340847, LOC106334215, LOC106328645, LOC106297818, LOC106335341, LOC106335801, LOC106319703, LOC106294956, LOC106343420, LOC106339917, LOC106324656, LOC106338562, LOC106292674, LOC106294385, LOC106310778, LOC106306954, LOC106303166, LOC106294349, LOC106320267, LOC106334615, LOC106334180, LOC106324595, LOC106298050,
LOC106296690, LOC106318738, LOC106294837, LOC106302913, LOC106305554, LOC106326739, LOC106298190, LOC106316218, LOC106300803, LOC106296326, LOC106302683, LOC106302147, LOC106314383, LOC106322924, LOC106298003, LOC106309189, LOC106310645, LOC106308854, LOC106316611, LOC106343191, LOC106302684, LOC106312787, LOC106309896, LOC106339376, LOC106298326,
LOC106313606, LOC106316690, LOC106302629, LOC106297138, LOC106293924, LOC106299310, LOC106299298, LOC106344955, LOC106310992, LOC106293994, LOC106294121, LOC106341082, LOC106337708, LOC106297346, LOC106326017, LOC106298761, LOC106325606, LOC106337103, LOC106317587, LOC106309437, LOC106339142, LOC106305040, LOC106314010, LOC106305439, LOC106314961,
LOC106295533, LOC106327455, LOC106303484, LOC106297596, LOC106310965, LOC106312114, LOC106326819, LOC106329405, LOC106333015, LOC106295520, LOC106329776, LOC106315308, LOC106305260, LOC106329949, LOC106317546, LOC106341530, LOC106299455, LOC106344009, LOC106308393, LOC106292257, LOC106333304, LOC106317694, LOC106330247, LOC106317049, LOC106326223,
LOC106296495, LOC106303301, LOC106327122, LOC106307921, LOC106309452, LOC106302194, LOC106335279, LOC106298186, LOC106314111, LOC106299199, LOC106317124, LOC106330429, LOC106309064, LOC106318772, LOC106298286, LOC106328650, LOC106333500, LOC106315677, LOC106311181, LOC106307627, LOC106324429, LOC106334766, LOC106300082, LOC106308613, LOC106309223,
LOC106306112, LOC106325932, LOC106307378, LOC106324953, LOC106327884, LOC106318792, LOC106344738, LOC106303881, LOC106332418, LOC106314970, LOC106300023, LOC106305369, LOC106342573, LOC106338940, LOC106337296, LOC106344281, LOC106338945, LOC106298777, LOC106311484, LOC106336794, LOC106303115, LOC106307382, LOC106336495, LOC106323416, LOC106337189,
LOC106323888, LOC106324138, LOC106304015, LOC106319829, LOC106316251, LOC106326519, LOC106294929, LOC106309084, LOC106300194, LOC106338497, LOC106308124, LOC106320369, LOC106309655, LOC106341243, LOC106338345, LOC106330306, LOC106325806, LOC106297729, LOC106293763, LOC106333753, LOC106324390, LOC106302648, LOC106344753, LOC106337445, LOC106296100,
LOC106327221, LOC106336149, LOC106311919, LOC106315009, LOC106330519, LOC106332210, LOC106303124, LOC106296763, LOC106317915, LOC106305051, LOC106318430, LOC106319605, LOC106332092, LOC106324866, LOC106330366, LOC106338946, LOC106324573, LOC106344428, LOC106313343, LOC106311331, LOC106298679, LOC106302912, LOC106304613, LOC106335840, LOC106327736,
LOC106311687, LOC106304624, LOC106306986, LOC106313771, LOC106300413, LOC106326965, LOC106302763, LOC106297925, LOC106307943, LOC106303751, LOC106312716, LOC106293631, LOC106332928, LOC106316624, LOC106321620, LOC106324806, LOC106316491, LOC106338146, LOC106299870, LOC106317853, LOC106319690, LOC106311758, LOC106337378, LOC106316152, LOC106334057,
LOC106316099, LOC106333009, LOC106334532, LOC106316137, LOC106298956, LOC106322626, LOC106300990, LOC106299162, LOC106334421, LOC106341127, LOC106300625, LOC106317169, LOC106300185, LOC106336938, LOC106294228, LOC106326357, LOC106322897, LOC106341435, LOC106330249, LOC106298123, LOC106339459, LOC106300615, LOC106316088, LOC106343416, LOC106329221,
LOC106335835, LOC106310306, LOC106337006, LOC106305521, LOC106309722, LOC106305050, LOC106299353, LOC106305379, LOC106339955, LOC106305275, LOC106293389, LOC106342650, LOC106330886, LOC106300871, LOC106327404, LOC106343205, LOC106317907, LOC106343838, LOC106303307, LOC106327922, LOC106330131, LOC106314810, LOC106293527, LOC106321889, LOC106307194,
LOC106334588, LOC106307501, LOC106319915, LOC106308240, LOC106293075, LOC106330301, LOC106312026, LOC106316772, LOC106339967, LOC106301144, LOC106313285, LOC106298227, LOC106317916, LOC106299742, LOC106323168, LOC106302277, LOC106329415, LOC106302740, LOC106325538, LOC106312769, LOC106299078, LOC106292243, LOC106333919, LOC106336458, LOC106323424,
LOC106324080, LOC106309050, LOC106324604, LOC106316628, LOC106315015, LOC106342402, LOC106337637, TRNAC-GCA, LOC106316277, LOC106331309, LOC106334834, LOC106344547, LOC106314417, LOC106337710, LOC106292282, LOC106310089, LOC106296788, LOC106325464, LOC106339073, LOC106340292, LOC106323462, LOC106302767, LOC106340738, LOC106341409, LOC106332696,
LOC106321580, LOC106309401, LOC106316412, LOC106309614, LOC106328252, LOC106344431, LOC106327881, LOC106325644, LOC106314266, LOC106297551, LOC106320495, LOC106340078, LOC106314677, LOC106337448, LOC106333577, LOC106333678, LOC106311192, LOC106343876, LOC106339255, LOC106324721, LOC106341287, LOC106307439, LOC106325670, LOC106330775, LOC106324197,
LOC106335297, LOC106343605, LOC106331940, LOC106293948, LOC106307482, LOC106338532, LOC106333758, LOC106338177, LOC106301604, LOC106318396, LOC106315767, LOC106329627, LOC106299756, LOC106337928, LOC106303813, LOC106334882, LOC106311382, LOC106334926, LOC106299955, LOC106333972, LOC106306861, LOC106339870, LOC106298984, LOC106310658, LOC106319687,
LOC106297915, LOC106292445, LOC106329956, LOC106299122, LOC106320855, LOC106293590, LOC106325595, LOC106307769, LOC106325036, LOC106332847, LOC106337916, LOC106344702, LOC106340387, LOC106326052, LOC106320400, LOC106316075, LOC106299149, LOC106307336, LOC106318282, LOC106324377, LOC106303095, LOC106317597, LOC106321515, LOC106324159, LOC106301412,
LOC106330567, LOC106338743, LOC106331061, LOC106312648, LOC106310918, LOC106303919, LOC106317732, LOC106340870, LOC106302793, LOC106319421, LOC106342580, LOC106310745, LOC106344462, LOC106307768, LOC106335782, LOC106323365, LOC106335308, LOC106306247, LOC106307980, TRNAA-CGC, LOC106326355, LOC106302183, LOC106303134, LOC106314536, LOC106321165,
LOC106317035, LOC106339996, LOC106311255, LOC106311360, LOC106304389, LOC106318200, LOC106332833, TRNAR-ACG, LOC106328219, LOC106309060, LOC106320099, LOC106309418, LOC106309824, LOC106324228, LOC106292190, LOC106316648, LOC106293946, LOC106339095, LOC106331877, LOC106299062, LOC106329301, LOC106293850, LOC106332991, LOC106298595, LOC106329034,
LOC106338577, LOC106335180, LOC106337282, LOC106298061, LOC106338538, LOC106330081, LOC106293519, LOC106338619, LOC106319248, LOC106331636, orf100b, LOC106305244, LOC106316014, LOC106330157, LOC106330402, LOC106313076, LOC106301365, LOC106295387, LOC106318628, LOC106339079, LOC106295138, LOC106328443, LOC106311719, LOC106312022, LOC106300667,
LOC106326009, LOC106314665, LOC106315221, LOC106335455, LOC106310689, LOC106337144, LOC106323070, LOC106336935, LOC106337909, LOC106331848, LOC106317342, LOC106295754, LOC106344560, LOC106300609, LOC106298523, LOC106305607, LOC106295826, LOC106295426, LOC106323439, LOC106310586, LOC106315200, LOC106332710, LOC106312858, LOC106325034, LOC106343680,
LOC106306867, LOC106315437, LOC106344846, LOC106305643, LOC106324310, LOC106314205, LOC106323164, LOC106294601, LOC106340307, LOC106331352, LOC106305482, LOC106344457, LOC106332607, LOC106293912, LOC106343209, LOC106302945, LOC106311145, LOC106297688, LOC106333583, LOC106329162, LOC106305199, LOC106337868, LOC106340891, LOC106326659, LOC106331405,
LOC106338812, LOC106313307, LOC106311498, LOC106324586, LOC106308107, LOC106312134, LOC106341726, LOC106299943, LOC106307118, LOC106306816, LOC106337413, LOC106331731, LOC106322661, LOC106339251, LOC106319853, LOC106311396, LOC106339818, LOC106302612, LOC106300510, LOC106298588, LOC106295639, LOC106303890, LOC106310010, LOC106331190, LOC106333351,
LOC106294730, LOC106322955, LOC106311196, LOC106308811, LOC106325041, LOC106334960, LOC106337910, LOC106300608, LOC106308727, LOC106326479, LOC106317325, LOC106308579, LOC106334693, LOC106327957, LOC106329481, LOC106314063, LOC106305676, LOC106321538, LOC106293459, LOC106293673, LOC106325312, LOC106341186, LOC106342661, LOC106337323, LOC106311434,
LOC106304264, LOC106342710, LOC106329712, LOC106297877, LOC106296012, LOC106292277, LOC106313816, LOC106310066, LOC106305484, LOC106306312, LOC106312087, LOC106323668, LOC106340636, LOC106335869, LOC106343021, LOC106326369, LOC106325309, LOC106321002, LOC106324168, LOC106333830, LOC106328127, TRNAW-CCA, LOC106321299, LOC106337744, LOC106330700,
LOC106325956, LOC106323027, LOC106341471, LOC106315382, LOC106312016, LOC106295835, LOC106330255, LOC106297853, LOC106329945, LOC106332738, LOC106335818, LOC106304712, LOC106341592, LOC106306809, LOC106308830, LOC106340390, LOC106331258, LOC106296674, LOC106308968, LOC106299507, LOC106330189, LOC106309901, LOC106313693, LOC106317765, LOC106309233,
LOC106337547, LOC106308792, LOC106294549, LOC106310261, LOC106332420, LOC106340974, LOC106328479, LOC106309278, LOC106293756

Regulon: LOC106321222 targets
